Inositol phosphate metabolism - Anaerocolumna cellulosilytica
KEGG pathway acel00562
Organism: Anaerocolumna cellulosilytica (Prokaryotes > Bacteria > Clostridia > Anaerocolumna)
The steps and any description are KEGG's general ones. This genome's genes are matched to them by orthology.
Class: Metabolism > Carbohydrate metabolism

Reactions:
  1-Phosphatidyl-D-myo-inositol => Inositol 1-phosphate. 1-Phosphatidyl-D-myo-inositol + H2O <=> Inositol 1-phosphate + 1,2-Diacyl-sn-glycerol (R03332, EC 3.1.4.3). Catalysed by phospholipase C: acsn021_23660.
  Glycerone phosphate => D-Glyceraldehyde 3-phosphate. D-Glyceraldehyde 3-phosphate <=> Glycerone phosphate (R01015, EC 5.3.1.1). Catalysed by triosephosphate isomerase (TIM): tpiA (acsn021_32510).
  scyllo-Inositol <=> 2,4,6/3,5-Pentahydroxycyclohexanone. scyllo-Inositol + NADP+ <=> 2,4,6/3,5-Pentahydroxycyclohexanone + NADPH + H+ (R09954, EC 1.1.1.-). Catalysed by scyllo-inositol 2-dehydrogenase (NADP+): acsn021_40770.
